Organism: Mycetocola miduiensis. Proteins placed by automatic annotation (unreviewed entries).

Sub-pathway: succinyl-CoA from 2-oxoglutarate (dehydrogenase route)
Step 1 of 1: dihydrolipoyllysine-residue succinyltransferase (EC 2.3.1.61); oxoglutarate dehydrogenase (succinyl-transferring) (EC 1.2.4.2). Genes: SAMN05216219_2106 (A0A1I5BUG7)
  N(6)-[(R)-dihydrolipoyl]-L-lysyl-[protein] + succinyl-CoA = N(6)-[(R)-S(8)-succinyldihydrolipoyl]-L-lysyl-[protein] + CoA [RHEA:15213]
  N(6)-[(R)-lipoyl]-L-lysyl-[protein] + 2-oxoglutarate + H(+) = N(6)-[(R)-S(8)-succinyldihydrolipoyl]-L-lysyl-[protein] + CO2 [RHEA:12188]

Sub-pathway: succinate from succinyl-CoA (ligase route)
Step 1 of 1: succinate--CoA ligase (ADP-forming) (EC 6.2.1.5); succinate--CoA ligase (GDP-forming) (EC 6.2.1.4). Genes: sucC (SAMN05216219_2763, A0A1I5D6K1), sucD (SAMN05216219_2764, A0A1I5D7M8)
  succinate + ATP + CoA = succinyl-CoA + ADP + phosphate [RHEA:17661]
  GTP + succinate + CoA = succinyl-CoA + GDP + phosphate [RHEA:22120]

Sub-pathway: fumarate from succinate (eukaryal route)
Step 1 of 1: succinate dehydrogenase (EC 1.3.5.1). Genes: SAMN05216219_0005 (A0A1I4Y8K9)
  a quinone + succinate = fumarate + a quinol [RHEA:40523]

Sub-pathway: (S)-malate from fumarate
Step 1 of 1: fumarate hydratase (EC 4.2.1.2). Genes: fumC (SAMN05216219_2862, A0A1I5DES8)
  (S)-malate = fumarate + H2O [RHEA:12460]

Sub-pathway: oxaloacetate from (S)-malate (quinone route)
Step 1 of 1: malate dehydrogenase (quinone) (EC 1.1.5.4). Genes: mqo (SAMN05216219_0178, A0A1I4YG06)
  (S)-malate + a quinone = a quinol + oxaloacetate [RHEA:46012]

Sub-pathway: isocitrate from oxaloacetate
Step 1 of 2: citrate synthase (unknown stereospecificity) (EC 2.3.3.16); citrate (Si)-synthase (EC 2.3.3.1). Genes: SAMN05216219_0468 (A0A1I4YRT8), SAMN05216219_2810 (A0A1I5DD58)
  oxaloacetate + acetyl-CoA + H2O = citrate + CoA + H(+) [RHEA:16845]
Step 2 of 2: aconitate hydratase (EC 4.2.1.3). Genes: SAMN05216219_2431 (A0A1I5CNS6)
  citrate = D-threo-isocitrate [RHEA:10336]

Pathway: tricarboxylic acid cycle (carbohydrate metabolism) in Mycetocola miduiensis.
